Target: Cdhr5
Organism: Mus musculus (translated from human by orthology)
Identifier: Q8VHF2
Protein name: Cadherin-related family member 5

Regulation collected from pathway and interaction resources:
Ar (Androgen receptor) regulates transcription of Cdhr5 [HTRIdb; PMID 20610535]